EMBL GEMs Rhodopirellula baltica SH 1: TCA cycle
Organism: Rhodopirellula baltica SH 1
4 reactions and 4 genes.
The model file names no subsystems; reactions are grouped by the subsystem or pathway that their identifiers have in BiGG, VMH, KEGG or MetaCyc, so a group may be only a fragment of its pathway.

1. 2-oxoglutarate synthase (rev) (OOR3r), EC 1.2.7.3
   2-Oxoglutarate + CoA + H+ + Oxidized ferredoxin → CO2 + Succinyl-CoA + Reduced ferredoxin  (cytosol)

2. Pyruvate carboxylase (PC), EC 6.4.1.1
   ATP + Bicarbonate + Pyruvate → ADP + H+ + Oxaloacetate + Phosphate  (cytosol)
   Genes: NP_869506.1

3. Pyruvate dehydrogenase (dihydrolipoamide dehydrogenase) reversible (PDHcr), EC 1.8.1.4
   NAD+ + Dihydrolipoamide → H+ + NADH + Lipoamide  (cytosol)
   Genes: NP_865113.1 or NP_869842.1

4. Oxoglutarate dehydrogenase (lipoamide) (AKGDa), EC 1.2.4.2
   2-Oxoglutarate + H+ + Lipoamide ⇌ CO2 + S Succinyldihydrolipoamide  (cytosol)
   Genes: NP_868694.1